Organism: Parashewanella tropica MEBiC05444, genome GCF_004358445.1 (Gammaproteobacteria); 5 of 7 orthologous groups of one pathway present.

- PncA, Ureidoacrylate amidohydrolase (COG1335; EC 3.5.1.110): E2H97_RS02645 (WP_133405691.1, 186 aa), E2H97_RS04000 (WP_133405937.1, 218 aa)
- RidA, Enamine deaminase RidA (COG0251; EC 3.5.99.10): E2H97_RS01895 (WP_133405553.1, 116 aa), E2H97_RS16950 (WP_133408230.1, 127 aa)
- NfnB, Malonic semialdehyde reductase (COG0778; EC 1.1.1.298): E2H97_RS02975 (WP_170308235.1, 223 aa), E2H97_RS05345 (WP_133406186.1, 219 aa), E2H97_RS12385 (WP_133408640.1, 182 aa)
- YdfG, 3-hydroxy acid dehydrogenase (COG4221; 1.1.1.298;EC 1.1.1.381): E2H97_RS00865 (WP_133405369.1, 239 aa), E2H97_RS01320 (WP_133405451.1, 294 aa)
- UraA, Xanthine/uracil permease (COG2233): E2H97_RS02030 (WP_133405579.1, 419 aa)
Not found in this genome: SsuD (COG2141), RutF (COG1853)

Pathway or system: Pyrimidine degradation.
